EMBL GEMs Pseudonocardia autotrophica NRRL B 16064: Exchange and demand reactions
Organism: Pseudonocardia autotrophica NRRL B 16064
157 reactions.

Boundary reactions, extracellular space, both ways: (S)-Propane-1,2-diol; D-Glucose; H2O; 1,3-Propanediol; H+; 2-Phosphoglycolate; L-Leucine; 3 Hydroxyphenylacetic acid; 3-Methylbutanoic acid; 3-Oxoadipate; L-alanine-D-glutamate-meso-2,6-diaminoheptanedioate; 4-Hydroxybenzaldehyde; 4-Hydroxybenzoate; L-Alanine; Chloride; L-alanine-D-glutamate-meso-2,6-diaminoheptanedioate-D-alanine; L-Arabinose; L Arabinitol; 4-Aminobutanoate; Acetaldehyde; Choline; Phosphate; Acetyl-cystine-bimane; Ammonium; Adenine; 2-Oxoglutarate; L-Malate; D-Alanine; L-Glutamine; L-Threonine; L-Arginine; Allantoin; Cys-Gly; Maltose; N-Acetyl-D-glucosamine(anhydrous)N-Acetylmuramic acid; D Arabinose; Fe3+; L-Lysine; Ornithine; L-Aspartate; Arsenite; Arsenate; Potassium; L-Proline; Cellobiose; Methanol; Alpha Methyl D glucoside; Beta Methylglucoside; Bimane; R R 2 3 Butanediol; Butanesulfonate; Butanesulfonate; Butyrate (n-C4:0); Benzoate; Calcium; 1,5-Diaminopentane; Choline sulfate; Magnesium; Mn2+; Co2+; Zinc; Succinate; CO2; Core oligosaccharide lipid A; Carbon monoxide; L-Carnitine; Crotonobetaine; Cu2+; O2; L-Glutamate; Diacetyl; Decanoate (n-C10:0); 2-Dehydro-3-deoxy-D-gluconate; Dihydroxyacetone; D-Lactate; Dimethyl sulfide; Dimethyl sulfoxide; Deoxyribose; D-Galacturonate; Ethanesulfonate; Ethanesulfonate; Fe2+; Enterochelin; D-Fructose; Fumarate; Glycerophosphoglycerol; D-Galactose; L-Galactonate; Galactitol; Reduced glutathione; D-Glucarate; D-Glucuronate; D-Glyceraldehyde; Glycine betaine; Glycolate; Glycerol; Guanine; Hydrogen sulfide; 3-hydroxycinnamic acid; Protoheme; Hexanesulfonate; 4-Hydroxyphenylacetate; 3-(3-hydroxy-phenyl)propionate; Hypoxanthine; Taurine; Indole 3 acetaldehyde; L-Isoleucine; Myo-Inositol; Isethionic acid; Isethionate; Lactose; KDO(2)-lipid (A); L-Lactate; D-Malate; Maltoheptaose; D-Mannose 1-phosphate; L-Methionine; Molybdate; Methanesulfonate; Nitrite; Nitrate; Nitric oxide; (O16 antigen)x4 core oligosaccharide lipid A; Oxaloacetate; Octanoate (n-C8:0); Orotate; Phenylacetic acid; (R)-Pantothenate; Propionate (n-C3:0); L-Prolinylglycine; Putrescine; P-methyltoluene; Pyruvate; Sulfate; Urate; L-Valine; Spermidine; Urea; D-Ribose; L-Rhamnose; Salmochelin-S4; D-Sorbitol; Shikimate; Sulfur; Sulfoacetate; Sulfoacetate; D-tartrate; L-tartrate; Trehalose; Thiosulfate.

Boundary reactions, extracellular space, both ways: Vanillin; Vanillate; Xanthine; D-Xylose.

Boundary reactions, cytosol, leaves the system: 4-Hydroxy-benzyl alcohol; Bis-molybdopterin guanine dinucleotide; Siroheme.